# Degradation of flavonoids - Pseudomonas fuscovaginae
KEGG pathway pfuv00946
Organism: Pseudomonas fuscovaginae (Prokaryotes > Bacteria > other Gammaproteobacteria > Pseudomonas)
Genes are placed on KEGG's reference pathway by orthology. The organism may not use every step.
Only part of this genome's gene assignments is listed here.
Class: Metabolism > Biosynthesis of other secondary metabolites

Reactions
- Naringenin <=> 5,7,8-Trihydroxy-2-(4-hydroxyphenyl)-2,3-dihydro-4H-chromen-4-one (R13074). Catalysed by naringenin degradation protein FdeD: NLK61_02780.
- 5,7,8-Trihydroxy-2-(4-hydroxyphenyl)-2,3-dihydro-4H-chromen-4-one <=> (2E,4E)-2,4-Dihydroxy-4-[6-(4-hydroxyphenyl)-2,4-dioxodihydro-2H-pyran-3(4H)-ylidene]but-2-enoate (R13075). Catalysed by naringenin degradation protein FdeH: NLK61_02745.
- 5-Hydroxy-5-(4-hydroxyphenyl)-3-oxopentanoate => 4-Hydroxy-4-(4-hydroxyphenyl)-butan-2-one. 5-Hydroxy-5-(4-hydroxyphenyl)-3-oxopentanoate <=> 4-Hydroxy-4-(4-hydroxyphenyl)-butan-2-one + CO2 (R13078). Catalysed by naringenin degradation protein FdeI: NLK61_02740.
- 4-Hydroxy-4-(4-hydroxyphenyl)-butan-2-one => 4-Hydroxycinnamoylmethane. 4-Hydroxy-4-(4-hydroxyphenyl)-butan-2-one <=> 4-Hydroxycinnamoylmethane + H2O (R13079). Catalysed by naringenin degradation protein FdeI: NLK61_02740.
- Daidzin => Daidzein. Daidzin + H2O <=> Daidzein + beta-D-Glucose (R13051, EC 3.2.1.21). Catalysed by beta-glucosidase: bglX (NLK61_06210).
- Genistin => Genistein. Genistin + H2O <=> Genistein + beta-D-Glucose (R13052, EC 3.2.1.21). Catalysed by beta-glucosidase: bglX.
- Isoquercitrin => Quercetin. Isoquercitrin + H2O <=> Quercetin + beta-D-Glucose (R13065, EC 3.2.1.21). Catalysed by beta-glucosidase: bglX.
- Naringenin 7-O-beta-D-glucoside => Naringenin. Naringenin 7-O-beta-D-glucoside + H2O <=> Naringenin + beta-D-Glucose (R13081, EC 3.2.1.21). Catalysed by beta-glucosidase: bglX.
